A KEGG organism pathway
Organism: Loigolactobacillus coryniformis subsp. torquens (Prokaryotes > Bacteria > Bacilli > Loigolactobacillus)
Derived from the reference map by orthology, which does not show that the pathway is active here.

## Reaction sequence 1 (genes listed for only part of it)
Step 1: L-Aspartate => 4-Phospho-L-aspartate. ATP + L-Aspartate <=> ADP + 4-Phospho-L-aspartate (R00480, EC 2.7.2.4). Catalysed by aspartate kinase: LC20004_06435.
Step 2: 4-Phospho-L-aspartate => L-Aspartate 4-semialdehyde. L-Aspartate 4-semialdehyde + Orthophosphate + NADP+ <=> 4-Phospho-L-aspartate + NADPH + H+ (R02291, EC 1.2.1.11). Catalysed by aspartate-semialdehyde dehydrogenase: LC20004_09205.
Step 3: L-Aspartate 4-semialdehyde <=> L-Homoserine. L-Homoserine + NAD+ <=> L-Aspartate 4-semialdehyde + NADH + H+ (R01773, EC 1.1.1.3). Catalysed by homoserine dehydrogenase: LC20004_12530. Alternatively: L-Homoserine + NADP+ <=> L-Aspartate 4-semialdehyde + NADPH + H+ (R01775, EC 1.1.1.3). Catalysed by homoserine dehydrogenase: LC20004_12530.
Step 4: L-Homoserine <=> O-Succinyl-L-homoserine. Succinyl-CoA + L-Homoserine <=> CoA + O-Succinyl-L-homoserine (R01777, EC 2.3.1.46). Catalysed by homoserine O-succinyltransferase/O-acetyltransferase: LC20004_09905.
Step 5: O-Succinyl-L-homoserine => L-Cystathionine. O-Succinyl-L-homoserine + L-Cysteine <=> L-Cystathionine + Succinate (R03260, EC 2.5.1.48). Catalysed by cystathionine gamma-synthase: LC20004_11275.
Step 6: From the product of step 3: L-Homoserine => O-Phospho-L-homoserine. ATP + L-Homoserine <=> ADP + O-Phospho-L-homoserine (R01771, EC 2.7.1.39). Catalysed by homoserine kinase: LC20004_05265, LC20004_12525.
Step 7: O-Phospho-L-homoserine => L-Cystathionine. Reaction R13363. No gene is listed for this step.
Step 8: L-Cystathionine => L-Homocysteine. L-Cystathionine + H2O <=> L-Homocysteine + Ammonia + Pyruvate (R01286, EC 4.4.1.13). Catalysed by cysteine-S-conjugate beta-lyase: LC20004_03800; cysteine-S-conjugate beta-lyase: LC20004_11240.
Step 9: L-Homocysteine => L-Methionine. 5-Methyltetrahydrofolate + L-Homocysteine <=> Tetrahydrofolate + L-Methionine (R00946, EC 2.1.1.13). Catalysed by methionine synthase / methylenetetrahydrofolate reductase (NADH): LC20004_01735. Alternatively: 5-Methyltetrahydropteroyltri-L-glutamate + L-Homocysteine <=> Tetrahydropteroyltri-L-glutamate + L-Methionine (R04405, EC 2.1.1.14). Catalysed by 5-methyltetrahydropteroyltriglutamate--homocysteine methyltransferase: LC20004_01730.

## Reaction sequence 2
Step 1: L-Serine <=> O-Acetyl-L-serine. L-Serine + Acetyl-CoA <=> O-Acetyl-L-serine + CoA (R00586, EC 2.3.1.30). Catalysed by serine O-acetyltransferase: LC20004_03795.
Step 2: O-Acetyl-L-serine + Hydrogen sulfide => L-Cysteine. O-Acetyl-L-serine + Hydrogen sulfide <=> L-Cysteine + Acetate (R00897, EC 2.5.1.47). Catalysed by cysteine synthase: LC20004_03805.

## Reaction sequence 3 (genes listed for only part of it)
Step 1: L-Methionine => S-Adenosyl-L-methionine. Orthophosphate + Diphosphate + S-Adenosyl-L-methionine <=> ATP + L-Methionine + H2O (R00177, EC 2.5.1.6). Catalysed by S-adenosylmethionine synthetase: LC20004_09540.
Step 2: S-Adenosyl-L-methionine => S-Adenosyl-L-homocysteine. Reaction R10404. No gene is listed for this step.
Step 3: S-Adenosyl-L-homocysteine => S-Ribosyl-L-homocysteine. S-Adenosyl-L-homocysteine + H2O <=> S-Ribosyl-L-homocysteine + Adenine (R00194, EC 3.2.2.9). Catalysed by adenosylhomocysteine nucleosidase: LC20004_06575.
Step 4: S-Ribosyl-L-homocysteine => L-Homocysteine. S-Ribosyl-L-homocysteine <=> (S)-4,5-Dihydroxypentane-2,3-dione + L-Homocysteine (R01291, EC 4.4.1.21). Catalysed by S-ribosylhomocysteine lyase: LC20004_09935.
Step 5: L-Homocysteine => L-Cystathionine. Reaction R10305. No gene is listed for this step.
Step 6: L-Cystathionine <=> L-Cysteine. Reaction R01001. No gene is listed for this step.

## Further reactions
* 5'-Methylthioadenosine => 5-Methylthio-D-ribose. 5'-Methylthioadenosine + H2O <=> Adenine + 5-Methylthio-D-ribose (R01401, EC 3.2.2.9). Catalysed by adenosylhomocysteine nucleosidase: LC20004_06575.
* S-Adenosyl-L-methionine => S-Adenosyl-L-homocysteine. S-Adenosyl-L-methionine + DNA cytosine <=> S-Adenosyl-L-homocysteine + 5-Methylcytosine in DNA (R04858, EC 2.1.1.37). Catalysed by DNA (cytosine-5)-methyltransferase 1: LC20004_05015, LC20004_08370, LC20004_08400.
* Methanethiol => L-Methionine. O-Acetyl-L-homoserine + Methanethiol <=> L-Methionine + Acetate (R00651, EC 2.5.1.49). Catalysed by O-acetylhomoserine (thiol)-lyase: LC20004_03835, LC20004_09900.
* L-Homocysteine => L-Methionine. S-Methyl-L-methionine + L-Homocysteine <=> 2 L-Methionine (R11063, EC 2.1.1.10). Catalysed by homocysteine S-methyltransferase: LC20004_12340.
* L-Homoserine => O-Acetyl-L-homoserine. Acetyl-CoA + L-Homoserine <=> CoA + O-Acetyl-L-homoserine (R01776, EC 2.3.1.31). Catalysed by homoserine O-succinyltransferase/O-acetyltransferase: LC20004_09905.
* O-Acetyl-L-homoserine => L-Homocysteine. O-Acetyl-L-homoserine + Hydrogen sulfide <=> L-Homocysteine + Acetate (R01287, EC 2.5.1.49). Catalysed by O-acetylhomoserine (thiol)-lyase: LC20004_03835, LC20004_09900.
* O-Acetyl-L-homoserine => L-Homocysteine. O-Acetyl-L-homoserine + Thiosulfate + Thioredoxin + H+ <=> L-Homocysteine + Sulfite + Thioredoxin disulfide + Acetate (R02026). Catalysed by cystathionine gamma-synthase: LC20004_11275; O-acetylhomoserine (thiol)-lyase: LC20004_03835, LC20004_09900.
* O-Acetyl-L-homoserine => L-Cystathionine. O-Acetyl-L-homoserine + L-Cysteine <=> L-Cystathionine + Acetate (R03217, EC 2.5.1.48). Catalysed by cystathionine gamma-synthase: LC20004_11275.
* O-Succinyl-L-homoserine => 2-Oxobutanoate. O-Succinyl-L-homoserine + H2O <=> 2-Oxobutanoate + Succinate + Ammonia (R00999, EC 2.5.1.48). Catalysed by cystathionine gamma-synthase: LC20004_11275.
* 2-Oxobutanoate <=> (S)-2-Aminobutanoate. (S)-2-Aminobutanoate + 2-Oxoglutarate <=> 2-Oxobutanoate + L-Glutamate (R10991, EC 2.6.1.42). Catalysed by branched-chain amino acid aminotransferase: LC20004_13540.
* (S)-2-Aminobutanoate => gamma-L-Glutamyl-L-2-aminobutyrate. ATP + L-Glutamate + (S)-2-Aminobutanoate <=> ADP + Orthophosphate + gamma-L-Glutamyl-L-2-aminobutyrate (R10993, EC 6.3.2.2). Catalysed by glutamate---cysteine ligase: LC20004_11595, LC20004_11640.
* O-Succinyl-L-homoserine => L-Homocysteine. O-Succinyl-L-homoserine + Hydrogen sulfide <=> L-Homocysteine + Succinate (R01288, EC 2.5.1.48). Catalysed by cystathionine gamma-synthase: LC20004_11275.
* L-Cysteine <=> Pyruvate. L-Cysteine + H2O <=> Hydrogen sulfide + Pyruvate + Ammonia (R00782, EC 4.4.1.13). Catalysed by cysteine-S-conjugate beta-lyase: LC20004_03800; cysteine-S-conjugate beta-lyase: LC20004_11240.
* Mercaptopyruvate => 3-Mercaptolactate. 3-Mercaptolactate + NAD+ <=> Mercaptopyruvate + NADH + H+ (R03104, EC 1.1.1.27). Catalysed by L-lactate dehydrogenase: LC20004_11145, LC20004_12265, LC20004_13595.
* L-Cystine => Thiocysteine. L-Cystine + H2O <=> Pyruvate + Ammonia + Thiocysteine (R02408, EC 4.4.1.13). Catalysed by cysteine-S-conjugate beta-lyase: LC20004_03800; cysteine-S-conjugate beta-lyase: LC20004_11240.
* L-Serine => Dehydroalanine. L-Serine <=> Dehydroalanine + H2O (R00590, EC 4.3.1.17). Catalysed by L-serine dehydratase: LC20004_12830, LC20004_12835, LC20004_13615, LC20004_13895, LC20004_13900.
* O-Phospho-L-serine <=> 3-Phosphonooxypyruvate. O-Phospho-L-serine + 2-Oxoglutarate <=> 3-Phosphonooxypyruvate + L-Glutamate (R04173, EC 2.6.1.52). Catalysed by phosphoserine aminotransferase: LC20004_12120.
* 3-Phosphonooxypyruvate <=> 3-Phospho-D-glycerate. 3-Phospho-D-glycerate + NAD+ <=> 3-Phosphonooxypyruvate + NADH + H+ (R01513, EC 1.1.1.95). Catalysed by D-3-phosphoglycerate dehydrogenase / 2-oxoglutarate reductase: LC20004_12115.
* O-Phospho-L-serine => L-Cysteine. O-Phospho-L-serine + Hydrogen sulfide <=> L-Cysteine + Orthophosphate (R07274, EC 2.5.1.47). Catalysed by cysteine synthase: LC20004_03805.
* L-Methionine S-oxide => L-Methionine. L-Methionine + Thioredoxin disulfide + H2O <=> L-Methionine S-oxide + Thioredoxin (R02025, EC 1.8.4.14). Catalysed by L-methionine (R)-S-oxide reductase: LC20004_06350.

This pathway is Cysteine and methionine metabolism - Loigolactobacillus coryniformis subsp. torquens.
KEGG pathway lcy00270
Class: Metabolism > Amino acid metabolism

## Modules complete in this genome
* Cysteine biosynthesis, serine => cysteine (M00021)
* Methionine biosynthesis, aspartate => homoserine => methionine (M00017)
